A KEGG organism pathway
Organism: Pusillimonas sp. T7-7 (Prokaryotes > Bacteria > Betaproteobacteria > Pusillimonas)
Projected from a reference pathway through KEGG orthologs, so not all of it need apply to this organism.
Only part of this genome's gene assignments is listed here.

## Reaction sequence 1
1. D-Fructose 6-phosphate => D-Glucosamine 6-phosphate. L-Glutamine + D-Fructose 6-phosphate <=> L-Glutamate + D-Glucosamine 6-phosphate (R00768, EC 2.6.1.16). Catalysed by glutamine---fructose-6-phosphate transaminase (isomerizing): PT7_2741.
2. D-Glucosamine 6-phosphate <=> alpha-D-Glucosamine 1-phosphate. alpha-D-Glucosamine 1-phosphate <=> D-Glucosamine 6-phosphate (R02060, EC 5.4.2.10). Catalysed by phosphoglucosamine mutase: PT7_0113.
3. alpha-D-Glucosamine 1-phosphate => N-Acetyl-alpha-D-glucosamine 1-phosphate. Acetyl-CoA + alpha-D-Glucosamine 1-phosphate <=> CoA + N-Acetyl-alpha-D-glucosamine 1-phosphate (R05332, EC 2.3.1.157). Catalysed by bifunctional UDP-N-acetylglucosamine pyrophosphorylase / glucosamine-1-phosphate N-acetyltransferase: PT7_2745.
4. N-Acetyl-alpha-D-glucosamine 1-phosphate => UDP-N-acetyl-alpha-D-glucosamine. UTP + N-Acetyl-alpha-D-glucosamine 1-phosphate <=> Diphosphate + UDP-N-acetyl-alpha-D-glucosamine (R00416, EC 2.7.7.23). Catalysed by bifunctional UDP-N-acetylglucosamine pyrophosphorylase / glucosamine-1-phosphate N-acetyltransferase: PT7_2745.
5. UDP-N-acetyl-alpha-D-glucosamine => UDP-N-acetyl-3-(1-carboxyvinyl)-D-glucosamine. Phosphoenolpyruvate + UDP-N-acetyl-alpha-D-glucosamine <=> UDP-N-acetyl-3-(1-carboxyvinyl)-D-glucosamine + Orthophosphate (R00660, EC 2.5.1.7). Catalysed by UDP-N-acetylglucosamine 1-carboxyvinyltransferase: PT7_3123.
6. UDP-N-acetyl-3-(1-carboxyvinyl)-D-glucosamine => UDP-N-acetylmuramate. UDP-N-acetylmuramate + NAD+ <=> UDP-N-acetyl-3-(1-carboxyvinyl)-D-glucosamine + NADH + H+ (R03191, EC 1.3.1.98). Catalysed by UDP-N-acetylmuramate dehydrogenase: PT7_1940. Alternatively: UDP-N-acetylmuramate + NADP+ <=> UDP-N-acetyl-3-(1-carboxyvinyl)-D-glucosamine + NADPH + H+ (R03192, EC 1.3.1.98). Catalysed by UDP-N-acetylmuramate dehydrogenase: PT7_1940.

## Reaction sequence 2
1. 1,6-Anhydro-N-acetyl-beta-muramate => N-Acetylmuramic acid 6-phosphate. ATP + 1,6-Anhydro-N-acetyl-beta-muramate + H2O <=> ADP + N-Acetylmuramic acid 6-phosphate (R12755, EC 2.7.1.170). Catalysed by anhydro-N-acetylmuramic acid kinase: PT7_3537.
2. N-Acetylmuramic acid 6-phosphate => N-Acetylmuramate. N-Acetylmuramic acid 6-phosphate + H2O <=> N-Acetylmuramate + Orthophosphate (R11785, EC 3.1.3.105). Catalysed by N-acetyl-D-muramate 6-phosphate phosphatase: PT7_1495.
3. N-Acetylmuramate => N-Acetylmuramic acid alpha-1-phosphate. N-Acetylmuramate + ATP <=> N-Acetylmuramic acid alpha-1-phosphate + ADP (R11024, EC 2.7.1.221). Catalysed by N-acetylmuramate 1-kinase: PT7_0040.
4. N-Acetylmuramic acid alpha-1-phosphate => UDP-N-acetylmuramate. N-Acetylmuramic acid alpha-1-phosphate + UTP <=> UDP-N-acetylmuramate + Diphosphate (R11025, EC 2.7.7.99). Catalysed by N-acetyl-alpha-D-muramate 1-phosphate uridylyltransferase: PT7_0039.

## Reaction sequence 3
1. D-Fructose 6-phosphate <=> D-Mannose 6-phosphate. D-Mannose 6-phosphate <=> D-Fructose 6-phosphate (R00772, EC 5.3.1.8). Catalysed by mannose-1-phosphate guanylyltransferase / mannose-6-phosphate isomerase: PT7_3162.
2. D-Mannose 6-phosphate <=> D-Mannose 1-phosphate (R01818, EC 5.4.2.8). Catalysed by phosphomannomutase / phosphoglucomutase: PT7_2132.
3. D-Mannose 1-phosphate <=> GDP-mannose. GTP + D-Mannose 1-phosphate <=> Diphosphate + GDP-mannose (R00885, EC 2.7.7.13). Catalysed by mannose-1-phosphate guanylyltransferase / mannose-6-phosphate isomerase: PT7_3162.

## Reaction sequence 4 (genes listed for only part of it)
1. alpha-D-Glucose => alpha-D-Glucose 6-phosphate. Reaction R01786 or R02189.
2. alpha-D-Glucose 6-phosphate <=> D-Glucose 1-phosphate. D-Glucose 1-phosphate <=> alpha-D-Glucose 6-phosphate (R00959, EC 5.4.2.2). Catalysed by phosphomannomutase / phosphoglucomutase: PT7_2132.
3. D-Glucose 1-phosphate <=> UDP-glucose. UTP + D-Glucose 1-phosphate <=> Diphosphate + UDP-glucose (R00289, EC 2.7.7.9). Catalysed by UTP--glucose-1-phosphate uridylyltransferase: PT7_3252.

## Further reactions
  UDP-glucose => UDP-glucuronate. UDP-glucose + H2O + 2 NAD+ <=> UDP-glucuronate + 2 NADH + 2 H+ (R00286, EC 1.1.1.22). Catalysed by UDPglucose 6-dehydrogenase: PT7_0556.
  UDP-N-acetyl-alpha-D-glucosamine <=> UDP-N-acetyl-D-galactosamine (R00418, EC 5.1.3.7). Catalysed by UDP-N-acetylglucosamine/UDP-N-acetyl-alpha-D-glucosaminouronate 4-epimerase: PT7_2138.
  N-Acetyl-D-glucosamine => N-Acetyl-alpha-D-glucosamine 1-phosphate. N-Acetyl-D-glucosamine + ATP <=> N-Acetyl-alpha-D-glucosamine 1-phosphate + ADP (R08968, EC 2.7.1.162, 2.7.1.-). Catalysed by N-acetylmuramate 1-kinase: PT7_0040.
  Chitobiose => N-Acetyl-D-glucosamine. Chitobiose + H2O <=> 2 N-Acetyl-D-glucosamine (R00022, EC 3.2.1.52). Catalysed by beta-N-acetylhexosaminidase: PT7_1453.
  alpha-D-Glucose 6-phosphate <=> beta-D-Fructose 6-phosphate (R02740, EC 5.3.1.9). Catalysed by glucose-6-phosphate isomerase: PT7_3155.
  alpha-D-Glucose 6-phosphate <=> D-Fructose 6-phosphate (R13199, EC 5.3.1.9). Catalysed by glucose-6-phosphate isomerase: PT7_3155.
  D-Glucose 1-phosphate => dTDP-glucose. dTTP + D-Glucose 1-phosphate <=> Diphosphate + dTDP-glucose (R02328, EC 2.7.7.24). Catalysed by glucose-1-phosphate thymidylyltransferase: PT7_3188.
  D-Mannose => D-Mannose 6-phosphate. Protein N(pi)-phospho-L-histidine + D-Mannose <=> Protein histidine + D-Mannose 6-phosphate (R02630, EC 2.7.1.191). Catalysed by mannose PTS system EIIA component: PT7_1274.

This pathway is Amino sugar and nucleotide sugar metabolism - Pusillimonas sp. T7-7.
KEGG pathway put00520
Class: Metabolism > Glycan biosynthesis and metabolism

## Modules complete in this genome
  UDP-GlcNAc biosynthesis, prokaryotes, Fru-6P => UDP-GlcNAc (M00909)
  UDP-MurNAc biosynthesis, Fru-6P => UDP-MurNAc (M00995)
  UDP-MurNAc biosynthesis, anhMurNAc => UDP-MurNAc (M00996)
  GDP-Man biosynthesis, Fru-6P => GDP-Man (M01000)
